MapMan bin: Multi-process regulation > Programmed Cell Death (PCD) system > LSD-interacting PCD regulatory protein (GILP)
Species: Cucumis sativus L.
Database: MapMan bin assignment (PLAZA 5.0)
Identifier: 27.2.2
Parent bin: Multi-process regulation > Programmed Cell Death (PCD) system

Genes assigned to this bin (1):
- CsaV3_6G007860
